# Folate transport and metabolism - Flavobacterium channae
KEGG pathway fcb04981
Organism: Flavobacterium channae (Prokaryotes > Bacteria > Bacteroidota > Flavobacterium)
Genes are placed on KEGG's reference pathway by orthology. The organism may not use every step.
Only part of this genome's gene assignments is listed here.
Class: Organismal Systems > Digestive system

Genes
* LOS89_01615: dihydrofolate reductase [K00287; EC 1.5.1.3]
* metH (LOS89_01795): methionine synthase [K00548; EC 2.1.1.13]
* LOS89_01630: thymidylate synthase [K00560; EC 2.1.1.45]
* LOS89_08250: serine hydroxymethyltransferase [K00600; EC 2.1.2.1]
* LOS89_00515: 5-formyltetrahydrofolate cyclo-ligase [K01934; EC 6.3.3.2]
